Organism: Butyrivibrio fibrisolvens. Proteins placed by automatic annotation (unreviewed entries).

Sub-pathway: (4-hydroxyphenyl)pyruvate from prephenate (NAD(+) route)
Step 1 of 1: prephenate dehydrogenase (EC 1.3.1.12). Genes: CPT75_12420 (A0A317G1J2)
  prephenate + NAD(+) = 3-(4-hydroxyphenyl)pyruvate + CO2 + NADH [RHEA:13869]

Pathway: L-tyrosine biosynthesis (amino-acid biosynthesis) in Butyrivibrio fibrisolvens.
